Organism: Chara braunii
Source: MapMan bin assignment (PLAZA 5.0)

Cyclin-dependent regulation (17):
CBR_g11049, CBR_g17928, CBR_g18560, CBR_g19866, CBR_g26051, CBR_g2791, CBR_g29551, CBR_g29959, CBR_g34458, CBR_g37868, CBR_g41142, CBR_g44491, CBR_g46429, CBR_g48126, CBR_g49363, CBR_g663, CBR_g69736

Regulation (9):
CBR_g40817, CBR_g11019, CBR_g54574, CBR_g44348, CBR_g45825, CBR_g29330, CBR_g27883, CBR_g26287, CBR_g40769

MapMan bin: Cell cycle organisation > cell cycle control
Identifier: 13.1
Parent bin: Cell cycle organisation
Child terms with annotated genes: Cell cycle organisation > cell cycle control > cyclin-dependent regulation (17); Cell cycle organisation > cell cycle control > regulation (9)
